Organism: Mycobacterium innocens. Proteins placed by automatic annotation (unreviewed entries).

Sub-pathway: L-seryl-tRNA(Sec) from L-serine and tRNA(Sec)
Step 1 of 1: serine--tRNA ligase (EC 6.1.1.11). Genes: serS (LAUMK13_05250, A0A498QJN4)
  tRNA(Sec) + L-serine + ATP = L-seryl-tRNA(Sec) + AMP + diphosphate + H(+) [RHEA:42580]
  tRNA(Ser) + L-serine + ATP = L-seryl-tRNA(Ser) + AMP + diphosphate + H(+) [RHEA:12292]

Sub-pathway: selenocysteinyl-tRNA(Sec) from L-seryl-tRNA(Sec) (bacterial route)
Step 1 of 1: L-seryl-tRNA(Sec) selenium transferase (EC 2.9.1.1). Genes: selA (LAUMK13_05049, A0A498QFY9)
  L-seryl-tRNA(Sec) + selenophosphate + H(+) = L-selenocysteinyl-tRNA(Sec) + phosphate [RHEA:22728]

Pathway: selenocysteinyl-tRNA(Sec) biosynthesis (aminoacyl-trna biosynthesis) in Mycobacterium innocens.
